Organism: Pteropus alecto. Proteins placed by automatic annotation (unreviewed entries).

Sub-pathway: glutaryl-CoA from L-lysine
Step 1 of 6: saccharopine dehydrogenase (NADP(+), L-lysine-forming) (EC 1.5.1.8); saccharopine dehydrogenase (NAD(+), L-glutamate-forming) (EC 1.5.1.9). Genes: PAL_GLEAN10019197 (L5KSK4)
  L-saccharopine + NADP(+) + H2O = L-lysine + 2-oxoglutarate + NADPH + H(+) [RHEA:19373]
  L-saccharopine + NAD(+) + H2O = (S)-2-amino-6-oxohexanoate + L-glutamate + NADH + H(+) [RHEA:24520]
Step 6 of 6: dihydrolipoyllysine-residue succinyltransferase (EC 2.3.1.61). Genes: PAL_GLEAN10020655 (L5JSA6)
  N(6)-[(R)-dihydrolipoyl]-L-lysyl-[protein] + succinyl-CoA = N(6)-[(R)-S(8)-succinyldihydrolipoyl]-L-lysyl-[protein] + CoA [RHEA:15213]

Pathway: L-lysine degradation via saccharopine pathway (amino-acid degradation) in Pteropus alecto.
